Organism: Mahella australiensis 50-1 BON. Proteins placed by automatic annotation (unreviewed entries).

Sub-pathway: acetyl-CoA from myo-inositol
Step 2 of 7: myo-inosose-2 dehydratase (EC 4.2.1.44). Genes: iolE (Mahau_2739, F3ZZ93)
  scyllo-inosose = 3D-3,5/4-trihydroxycyclohexane-1,2-dione + H2O [RHEA:14065]
Step 3 of 7: 3D-(3,5/4)-trihydroxycyclohexane-1,2-dione acylhydrolase (decyclizing) (EC 3.7.1.22). Genes: iolD (Mahau_2740, F3ZZ94)
  3D-3,5/4-trihydroxycyclohexane-1,2-dione + H2O = 5-deoxy-D-glucuronate + H(+) [RHEA:25836]

Pathway: myo-inositol degradation into acetyl-CoA (polyol metabolism) in Mahella australiensis 50-1 BON.
